One subsystem of EMBL GEMs Sediminibacterium ginsengisoli DSM 22335, a genome-scale metabolic model of Sediminibacterium ginsengisoli DSM 22335: 23 reactions and 20 genes.
The model file names no subsystems; reactions are grouped by the subsystem or pathway that their identifiers have in BiGG, VMH, KEGG or MetaCyc, so a group may be only a fragment of its pathway.

- L-Aspartate + GTP + IMP -> N6-(1,2-Dicarboxyethyl)-AMP + GDP + 2 H+ + Phosphate in the cytosol. Adenylosuccinate synthase (EC 6.3.4.4), encoded by WP_078829613.1.
- N6-(1,2-Dicarboxyethyl)-AMP <-> AMP + Fumarate in the cytosol. Adenylsuccinate lyase (EC 4.3.2.2), encoded by WP_078830390.1.
- (S)-2-[5-Amino-1-(5-phospho-D-ribosyl)imidazole-4-carboxamido]succinate <-> 5-Amino-1-(5-Phospho-D-ribosyl)imidazole-4-carboxamide + Fumarate in the cytosol. Adenylosuccinate lyase (EC 4.3.2.2), encoded by WP_078830390.1.
- 10-Formyltetrahydrofolate + 5-Amino-1-(5-Phospho-D-ribosyl)imidazole-4-carboxamide <-> 5-Formamido-1-(5-phospho-D-ribosyl)imidazole-4-carboxamide + 5,6,7,8-Tetrahydrofolate in the cytosol. Phosphoribosylaminoimidazolecarboxamide formyltransferase (EC 2.1.2.3), encoded by WP_078829536.1.
- H2O + IMP <-> 5-Formamido-1-(5-phospho-D-ribosyl)imidazole-4-carboxamide in the cytosol. IMP cyclohydrolase (EC 3.5.4.10), encoded by WP_078829536.1.
- 10-Formyltetrahydrofolate + N1-(5-Phospho-D-ribosyl)glycinamide <-> N2-Formyl-N1-(5-phospho-D-ribosyl)glycinamide + H+ + 5,6,7,8-Tetrahydrofolate in the cytosol. Phosphoribosylglycinamide formyltransferase (EC 2.1.2.2), encoded by WP_078830968.1.
- ATP + N2-Formyl-N1-(5-phospho-D-ribosyl)glycinamide + L-Glutamine + H2O -> ADP + 2-(Formamido)-N1-(5-phospho-D-ribosyl)acetamidine + L-Glutamate + H+ + Phosphate in the cytosol. Phosphoribosylformylglycinamidine synthase (EC 6.3.5.3), encoded by WP_078829828.1 or WP_078831805.1.
- ATP + 2-(Formamido)-N1-(5-phospho-D-ribosyl)acetamidine -> ADP + 5-amino-1-(5-phospho-D-ribosyl)imidazole + 2 H+ + Phosphate in the cytosol. Phosphoribosylaminoimidazole synthase (EC 6.3.3.1), encoded by WP_078832116.1.
- L-Aspartate + Carbamoyl phosphate -> N-Carbamoyl-L-aspartate + H+ + Phosphate in the cytosol. Aspartate carbamoyltransferase (EC 2.1.3.2), encoded by WP_078832346.1.
- (S)-Dihydroorotate + H2O <-> N-Carbamoyl-L-aspartate + H+ in the cytosol. Dihydroorotase (EC 3.5.2.3), encoded by WP_078831193.1 or WP_078831726.1.
- ATP + L-Glutamine + H2O + UTP -> ADP + CTP + L-Glutamate + 2 H+ + Phosphate in the cytosol. CTP synthase (glutamine) (EC 6.3.4.2), encoded by WP_078831801.1.
- (S)-Dihydroorotate + Ubiquinone-8 -> Orotate + Ubiquinol-8 in the cytosol. Dihydoorotic acid dehydrogenase (quinone8), encoded by WP_078831330.1.
- Orotidine 5'-phosphate + Diphosphate <-> Orotate + 5-Phospho-alpha-D-ribose 1-diphosphate in the cytosol. Orotate phosphoribosyltransferase (EC 2.4.2.10), encoded by WP_078831739.1.
- L-Glutamine + H2O + 5-Phospho-alpha-D-ribose 1-diphosphate -> L-Glutamate + Diphosphate + 5-Phospho-beta-D-ribosylamine in the cytosol. Glutamine phosphoribosyldiphosphate amidotransferase (EC 2.4.2.14), encoded by WP_078830684.1.
- ATP + Glycine + 5-Phospho-beta-D-ribosylamine <-> ADP + N1-(5-Phospho-D-ribosyl)glycinamide + H+ + Phosphate in the cytosol. Phosphoribosylglycinamide synthase (EC 6.3.4.13), encoded by WP_078831279.1.
- (S)-Dihydroorotate + Menaquinone 8 -> Menaquinol 8 + Orotate in the cytosol. Dihydroorotic acid (menaquinone-8), encoded by WP_078831330.1.
- (S)-Dihydroorotate + O2 -> Hydrogen peroxide + Orotate in the cytosol. Dihydoorotic acid dehydrogenase  irreversible (EC 1.3.99.11), encoded by WP_078831330.1.
- H2O + IMP + Nicotinamide adenine dinucleotide -> H+ + Nicotinamide adenine dinucleotide - reduced + Xanthosine 5'-phosphate in the cytosol. IMP dehydrogenase (EC 1.1.1.205), encoded by WP_078829985.1.
- ATP + Ammonium + Xanthosine 5'-phosphate -> AMP + GMP + 2 H+ + Diphosphate in the cytosol. GMP synthase (EC 6.3.5.2), encoded by WP_078832086.1.
- DATP + GMP <-> DADP + GDP in the cytosol. Guanylate kinase  GMPdATP (EC 2.7.4.8), encoded by WP_078830935.1.
- ATP + L-Glutamine + H2O + Xanthosine 5'-phosphate -> AMP + L-Glutamate + GMP + 2 H+ + Diphosphate in the cytosol. GMP synthase (EC 6.3.5.2), encoded by WP_078832086.1.
- H+ + Orotidine 5'-phosphate -> CO2 + UMP in the cytosol. Orotidine-5'-phosphate decarboxylase (EC 4.1.1.23), encoded by WP_078832794.1.
- 5-amino-1-(5-phospho-D-ribosyl)imidazole-4-carboxylate + L-Aspartate + ATP -> (S)-2-[5-Amino-1-(5-phospho-D-ribosyl)imidazole-4-carboxamido]succinate + ADP + H+ + Phosphate in the cytosol. Phosphoribosylaminoimidazolesuccinocarboxamide synthase (EC 6.3.2.6), encoded by WP_078830317.1.

Subsystem: Purine and Pyrimidine Biosynthesis